Energy Metabolism in Fervidicella metallireducens AeB
Subsystem of EMBL GEMs Fervidicella metallireducens AeB, a genome-scale metabolic model of Fervidicella metallireducens AeB. It holds 5 reactions and 5 genes.
The model file names no subsystems; reactions are grouped by the subsystem or pathway that their identifiers have in BiGG, VMH, KEGG or MetaCyc, so a group may be only a fragment of its pathway.

reaction | equation | compartment | EC | gene rule | PMID
FERIRDe: Quinon:iron(III) oxidoreductase | 2 Fe3+ [extracellular space] + Ubiquinol [cytosol] => 2 Fe2+ [extracellular space] + 2 H+ [extracellular space] + Ubiquinone [cytosol] | several | - | - | -
HYDFDN2r: Ferredoxin NADPH linked hydrogenase | 2 H2 + Nicotinamide adenine dinucleotide phosphate + Ferredoxin (oxidized form 4:2) <=> 3 H+ + Nicotinamide adenine dinucleotide phosphate - reduced + Ferredoxin (reduced form 4:2) | cytosol | - | - | -
NADHDH: NADH dehydrogenase | 3 H+ [cytosol] + Nicotinamide adenine dinucleotide - reduced [cytosol] + Ubiquinone [cytosol] => Nicotinamide adenine dinucleotide [cytosol] + 2 H+ [extracellular space] + Ubiquinol [cytosol] | several | - | WP_035380070.1 or WP_035380093.1 | -
RDXR: Rubredoxin oxidoreductase | Nicotinamide adenine dinucleotide - reduced + 2 Rubredoxin oxidized => H+ + Nicotinamide adenine dinucleotide + 2 Rubredoxin reduced | cytosol | - | (WP_035378483.1 and WP_035378533.1) or (WP_035378483.1 and WP_084478300.1) | -
ROO: Rubredoxin oxygen reductase | 4 H+ + O2 + 4 Rubredoxin reduced => 2 H2O + 4 Rubredoxin oxidized | cytosol | - | - | -